Zpz_sc02242.1.g00040.1.am.mkhc targets (part 4 of 9)
Zoysia pacifica, PlantRegMap

Genes with the motif in their promoter, continued:
Zpz_sc00585.1.g00120.1.am.mk Zpz_sc00585.1.g00300.1.am.mk Zpz_sc00586.1.g00110.1.sm.mkhc Zpz_sc00586.1.g00260.1.sm.mk Zpz_sc00586.1.g00270.1.am.mkhc Zpz_sc00586.1.g00310.1.am.mk Zpz_sc00586.1.g00320.1.sm.mkhc Zpz_sc00587.1.g00080.1.am.mk Zpz_sc00587.1.g00130.1.sm.mkhc Zpz_sc00588.1.g00150.1.sm.mk Zpz_sc00588.1.g00370.1.sm.mkhc Zpz_sc00589.1.g00020.1.sm.mkhc Zpz_sc00589.1.g00140.1.am.mk Zpz_sc00589.1.g00150.1.am.mkhc Zpz_sc00589.1.g00210.1.am.mk Zpz_sc00590.1.g00100.1.am.mk Zpz_sc00590.1.g00140.1.sm.mkhc Zpz_sc00591.1.g00090.1.es.mkhc Zpz_sc00591.1.g00110.1.sm.mk Zpz_sc00591.1.g00130.1.sm.mkhc Zpz_sc00591.1.g00210.1.sm.mkhc Zpz_sc00591.1.g00260.1.sm.mkhc Zpz_sc00592.1.g00100.1.sm.mkhc Zpz_sc00593.1.g00070.1.sm.mk Zpz_sc00593.1.g00080.1.am.mk
Zpz_sc00593.1.g00090.1.sm.mk Zpz_sc00593.1.g00160.1.sm.mk Zpz_sc00594.1.g00010.1.am.mk Zpz_sc00595.1.g00120.1.am.mk Zpz_sc00595.1.g00310.1.am.mk Zpz_sc00596.1.g00130.1.am.mk Zpz_sc00596.1.g00140.1.am.mk Zpz_sc00596.1.g00180.1.sm.mkhc Zpz_sc00596.1.g00200.1.am.mkhc Zpz_sc00597.1.g00060.1.am.mk Zpz_sc00598.1.g00250.1.sm.mkhc Zpz_sc00598.1.g00260.1.sm.mk Zpz_sc00598.1.g00280.1.sm.mk Zpz_sc00599.1.g00020.1.am.mk Zpz_sc00600.1.g00050.1.am.mk Zpz_sc00600.1.g00090.1.sm.mkhc Zpz_sc00600.1.g00100.1.am.mk Zpz_sc00603.1.g00040.1.am.mk Zpz_sc00603.1.g00180.1.am.mk Zpz_sc00604.1.g00150.1.sm.mkhc Zpz_sc00606.1.g00020.1.sm.mkhc Zpz_sc00606.1.g00030.1.am.mk Zpz_sc00606.1.g00100.1.am.mk Zpz_sc00606.1.g00160.1.am.mk Zpz_sc00607.1.g00020.1.am.mk
Zpz_sc00607.1.g00030.1.sm.mkhc Zpz_sc00607.1.g00090.1.sm.mkhc Zpz_sc00607.1.g00210.1.am.mk Zpz_sc00608.1.g00010.1.am.mk Zpz_sc00608.1.g00050.1.sm.mk Zpz_sc00609.1.g00070.1.am.mk Zpz_sc00609.1.g00090.1.sm.mkhc Zpz_sc00609.1.g00230.1.sm.mkhc Zpz_sc00610.1.g00080.1.am.mk Zpz_sc00610.1.g00100.1.sm.mk Zpz_sc00610.1.g00110.1.am.mk Zpz_sc00610.1.g00150.1.sm.mk Zpz_sc00610.1.g00180.1.sm.mk Zpz_sc00610.1.g00220.1.am.mk Zpz_sc00610.1.g00230.1.sm.mk Zpz_sc00610.1.g00250.1.am.mk Zpz_sc00614.1.g00040.1.sm.mkhc Zpz_sc00614.1.g00210.1.am.mk Zpz_sc00614.1.g00220.1.sm.mk Zpz_sc00615.1.g00090.1.sm.mk Zpz_sc00615.1.g00130.1.am.mk Zpz_sc00616.1.g00070.1.sm.mk Zpz_sc00616.1.g00140.1.am.mk Zpz_sc00617.1.g00100.1.am.mk Zpz_sc00619.1.g00020.1.am.mk
Zpz_sc00619.1.g00030.1.sm.mkhc Zpz_sc00619.1.g00060.1.am.mk Zpz_sc00619.1.g00160.1.am.mk Zpz_sc00620.1.g00100.1.sm.mk Zpz_sc00620.1.g00130.1.am.mkhc Zpz_sc00620.1.g00190.1.am.mk Zpz_sc00620.1.g00240.1.am.mk Zpz_sc00621.1.g00020.1.sm.mkhc Zpz_sc00621.1.g00160.1.am.mk Zpz_sc00621.1.g00170.1.sm.mk Zpz_sc00621.1.g00260.1.am.mk Zpz_sc00622.1.g00110.1.am.mk Zpz_sc00622.1.g00140.1.sm.mk Zpz_sc00623.1.g00010.1.am.mk Zpz_sc00623.1.g00060.1.sm.mk Zpz_sc00623.1.g00070.1.am.mk Zpz_sc00623.1.g00210.1.sm.mk Zpz_sc00624.1.g00030.1.am.mk Zpz_sc00624.1.g00060.1.sm.mk Zpz_sc00624.1.g00080.1.sm.mk Zpz_sc00624.1.g00120.1.sm.mk Zpz_sc00625.1.g00070.1.am.mk Zpz_sc00626.1.g00040.1.sm.mkhc Zpz_sc00626.1.g00130.1.am.mk Zpz_sc00626.1.g00140.1.am.mk
Zpz_sc00626.1.g00160.1.am.mk Zpz_sc00627.1.g00070.1.sm.mkhc Zpz_sc00627.1.g00120.1.sm.mk Zpz_sc00627.1.g00330.1.sm.mk Zpz_sc00627.1.g00440.1.sm.mk Zpz_sc00628.1.g00150.1.sm.mk Zpz_sc00628.1.g00320.1.am.mk Zpz_sc00628.1.g00340.1.sm.mk Zpz_sc00628.1.g00370.1.sm.mkhc Zpz_sc00629.1.g00020.1.sm.mk Zpz_sc00629.1.g00180.1.am.mk Zpz_sc00630.1.g00040.1.am.mk Zpz_sc00631.1.g00190.1.sm.mkhc Zpz_sc00632.1.g00010.1.am.mk Zpz_sc00632.1.g00140.1.am.mk Zpz_sc00632.1.g00150.1.es.mkhc Zpz_sc00633.1.g00220.1.sm.mkhc Zpz_sc00633.1.g00230.1.sm.mk Zpz_sc00633.1.g00350.1.am.mk Zpz_sc00633.1.g00360.1.am.mk Zpz_sc00633.1.g00370.1.am.mk Zpz_sc00633.1.g00410.1.am.mk Zpz_sc00633.1.g00420.1.am.mk Zpz_sc00633.1.g00430.1.am.mkhc Zpz_sc00634.1.g00100.1.am.mk
Zpz_sc00634.1.g00210.1.am.mk Zpz_sc00635.1.g00270.1.am.mk Zpz_sc00636.1.g00070.1.sm.mk Zpz_sc00636.1.g00080.1.am.mk Zpz_sc00636.1.g00160.1.sm.mkhc Zpz_sc00636.1.g00290.1.am.mk Zpz_sc00636.1.g00320.1.sm.mkhc Zpz_sc00636.1.g00340.1.am.mkhc Zpz_sc00637.1.g00110.1.sm.mk Zpz_sc00637.1.g00140.1.am.mkhc Zpz_sc00637.1.g00170.1.am.mk Zpz_sc00638.1.g00110.1.am.mkhc Zpz_sc00638.1.g00210.1.am.mkhc Zpz_sc00639.1.g00130.1.am.mk Zpz_sc00640.1.g00010.1.sm.mk Zpz_sc00640.1.g00040.1.am.mk Zpz_sc00640.1.g00060.1.am.mk Zpz_sc00640.1.g00090.1.sm.mkhc Zpz_sc00642.1.g00090.1.sm.mkhc Zpz_sc00642.1.g00100.1.sm.mk Zpz_sc00644.1.g00010.1.am.mk Zpz_sc00645.1.g00050.1.sm.mkhc Zpz_sc00645.1.g00060.1.am.mk Zpz_sc00645.1.g00070.1.sm.mk Zpz_sc00645.1.g00080.1.sm.mk
Zpz_sc00645.1.g00130.1.am.mk Zpz_sc00645.1.g00150.1.am.mk Zpz_sc00645.1.g00160.1.am.mk Zpz_sc00645.1.g00220.1.am.mk Zpz_sc00645.1.g00320.1.am.mk Zpz_sc00645.1.g00350.1.am.mk Zpz_sc00646.1.g00060.1.am.mk Zpz_sc00646.1.g00080.1.sm.mk Zpz_sc00648.1.g00010.1.sm.mk Zpz_sc00648.1.g00070.1.am.mk Zpz_sc00648.1.g00080.1.sm.mk Zpz_sc00649.1.g00010.1.am.mk Zpz_sc00649.1.g00080.1.sm.mk Zpz_sc00649.1.g00120.1.sm.mkhc Zpz_sc00649.1.g00130.1.sm.mkhc Zpz_sc00650.1.g00020.1.am.mk Zpz_sc00650.1.g00030.1.sm.mk Zpz_sc00650.1.g00040.1.sm.mk Zpz_sc00650.1.g00090.1.sm.mkhc Zpz_sc00650.1.g00170.1.sm.mkhc Zpz_sc00651.1.g00040.1.am.mk Zpz_sc00652.1.g00040.1.am.mk Zpz_sc00652.1.g00200.1.sm.mk Zpz_sc00652.1.g00250.1.am.mk Zpz_sc00652.1.g00260.1.am.mk
Zpz_sc00652.1.g00300.1.am.mk Zpz_sc00652.1.g00310.1.sm.mkhc Zpz_sc00653.1.g00240.1.am.mk Zpz_sc00654.1.g00010.1.am.mk Zpz_sc00654.1.g00100.1.sm.mkhc Zpz_sc00654.1.g00160.1.am.mk Zpz_sc00655.1.g00120.1.sm.mk Zpz_sc00655.1.g00200.1.sm.mk Zpz_sc00656.1.g00050.1.sm.mk Zpz_sc00657.1.g00050.1.sm.mk Zpz_sc00657.1.g00060.1.am.mk Zpz_sc00657.1.g00320.1.am.mkhc Zpz_sc00658.1.g00030.1.am.mk Zpz_sc00658.1.g00070.1.am.mk Zpz_sc00658.1.g00080.1.am.mk Zpz_sc00658.1.g00180.1.sm.mk Zpz_sc00658.1.g00190.1.am.mk Zpz_sc00658.1.g00240.1.am.mk Zpz_sc00659.1.g00070.1.am.mk Zpz_sc00659.1.g00140.1.am.mkhc Zpz_sc00659.1.g00170.1.sm.mk Zpz_sc00659.1.g00220.1.sm.mk Zpz_sc00659.1.g00240.1.sm.mkhc Zpz_sc00660.1.g00060.1.am.mk Zpz_sc00660.1.g00220.1.am.mk
Zpz_sc00661.1.g00030.1.sm.mkhc Zpz_sc00661.1.g00100.1.sm.mk Zpz_sc00661.1.g00350.1.sm.mkhc Zpz_sc00662.1.g00010.1.am.mk Zpz_sc00662.1.g00020.1.am.mk Zpz_sc00662.1.g00030.1.am.mk Zpz_sc00663.1.g00030.1.am.mk Zpz_sc00663.1.g00070.1.sm.mkhc Zpz_sc00664.1.g00050.1.am.mk Zpz_sc00665.1.g00320.1.am.mk Zpz_sc00666.1.g00210.1.sm.mkhc Zpz_sc00667.1.g00020.1.sm.mkhc Zpz_sc00668.1.g00160.1.sm.mk Zpz_sc00668.1.g00170.1.sm.mk Zpz_sc00669.1.g00070.1.am.mk Zpz_sc00670.1.g00050.1.sm.mkhc Zpz_sc00670.1.g00150.1.am.mk Zpz_sc00670.1.g00220.1.am.mk Zpz_sc00671.1.g00090.1.am.mk Zpz_sc00671.1.g00100.1.am.mk Zpz_sc00672.1.g00050.1.am.mk Zpz_sc00675.1.g00220.1.es.mkhc Zpz_sc00676.1.g00230.1.am.mk Zpz_sc00677.1.g00020.1.am.mk Zpz_sc00678.1.g00040.1.am.mk
Zpz_sc00678.1.g00110.1.am.mk Zpz_sc00679.1.g00060.1.am.mk Zpz_sc00680.1.g00060.1.sm.mk Zpz_sc00680.1.g00080.1.am.mk Zpz_sc00680.1.g00090.1.sm.mkhc Zpz_sc00681.1.g00020.1.am.mk Zpz_sc00682.1.g00030.1.sm.mk Zpz_sc00682.1.g00150.1.am.mk Zpz_sc00682.1.g00160.1.am.mk Zpz_sc00683.1.g00070.1.am.mk Zpz_sc00685.1.g00130.1.sm.mk Zpz_sc00686.1.g00040.1.sm.mkhc Zpz_sc00686.1.g00240.1.sm.mkhc Zpz_sc00687.1.g00060.1.sm.mkhc Zpz_sc00687.1.g00130.1.sm.mk Zpz_sc00687.1.g00150.1.sm.mkhc Zpz_sc00687.1.g00190.1.am.mkhc Zpz_sc00687.1.g00230.1.am.mkhc Zpz_sc00688.1.g00010.1.sm.mkhc Zpz_sc00688.1.g00060.1.am.mk Zpz_sc00688.1.g00130.1.sm.mkhc Zpz_sc00688.1.g00150.1.am.mk Zpz_sc00688.1.g00180.1.am.mk Zpz_sc00690.1.g00260.1.sm.mk Zpz_sc00691.1.g00120.1.am.mkhc
Zpz_sc00691.1.g00190.1.am.mk Zpz_sc00692.1.g00060.1.am.mkhc Zpz_sc00692.1.g00110.1.sm.mkhc Zpz_sc00693.1.g00080.1.sm.mkhc Zpz_sc00694.1.g00060.1.am.mk Zpz_sc00695.1.g00050.1.sm.mk Zpz_sc00695.1.g00060.1.am.mk Zpz_sc00695.1.g00110.1.sm.mk Zpz_sc00695.1.g00130.1.sm.mkhc Zpz_sc00695.1.g00210.1.am.mkhc Zpz_sc00695.1.g00220.1.sm.mkhc Zpz_sc00695.1.g00240.1.am.mk Zpz_sc00695.1.g00250.1.am.mk Zpz_sc00695.1.g00310.1.sm.mk Zpz_sc00696.1.g00110.1.am.mk Zpz_sc00696.1.g00160.1.am.mk Zpz_sc00697.1.g00110.1.am.mk Zpz_sc00698.1.g00080.1.sm.mkhc Zpz_sc00699.1.g00200.1.sm.mkhc Zpz_sc00699.1.g00210.1.am.mkhc Zpz_sc00699.1.g00220.1.sm.mkhc Zpz_sc00699.1.g00370.1.sm.mk Zpz_sc00699.1.g00390.1.am.mkhc Zpz_sc00699.1.g00400.1.am.mk Zpz_sc00700.1.g00040.1.am.mk
Zpz_sc00700.1.g00070.1.am.mk Zpz_sc00700.1.g00140.1.am.mkhc Zpz_sc00700.1.g00280.1.am.mk Zpz_sc00700.1.g00310.1.am.mkhc Zpz_sc00701.1.g00100.1.am.mk Zpz_sc00702.1.g00020.1.am.mk Zpz_sc00702.1.g00130.1.sm.mkhc Zpz_sc00702.1.g00190.1.sm.mk Zpz_sc00703.1.g00110.1.sm.mkhc Zpz_sc00703.1.g00300.1.sm.mk Zpz_sc00704.1.g00060.1.sm.mkhc Zpz_sc00704.1.g00110.1.am.mk Zpz_sc00705.1.g00010.1.sm.mk Zpz_sc00707.1.g00110.1.am.mk Zpz_sc00707.1.g00120.1.am.mk Zpz_sc00707.1.g00230.1.am.mk Zpz_sc00707.1.g00270.1.am.mk Zpz_sc00708.1.g00130.1.sm.mk Zpz_sc00708.1.g00160.1.am.mk Zpz_sc00709.1.g00030.1.am.mk Zpz_sc00709.1.g00090.1.sm.mkhc Zpz_sc00709.1.g00100.1.sm.mk Zpz_sc00709.1.g00220.1.am.mk Zpz_sc00710.1.g00090.1.am.mk Zpz_sc00711.1.g00010.1.am.mk
Zpz_sc00712.1.g00090.1.sm.mk Zpz_sc00712.1.g00100.1.es.mkhc Zpz_sc00712.1.g00150.1.sm.mkhc Zpz_sc00712.1.g00240.1.sm.mk Zpz_sc00713.1.g00020.1.am.mk Zpz_sc00713.1.g00210.1.am.mk Zpz_sc00713.1.g00280.1.am.mk Zpz_sc00714.1.g00060.1.sm.mkhc Zpz_sc00714.1.g00070.1.es.mkhc Zpz_sc00714.1.g00160.1.am.mk Zpz_sc00714.1.g00200.1.am.mk Zpz_sc00714.1.g00240.1.am.mk Zpz_sc00714.1.g00270.1.sm.mk Zpz_sc00716.1.g00050.1.sm.mkhc Zpz_sc00716.1.g00120.1.sm.mk Zpz_sc00716.1.g00160.1.sm.mkhc Zpz_sc00717.1.g00100.1.sm.mk Zpz_sc00717.1.g00200.1.sm.mkhc Zpz_sc00718.1.g00080.1.am.mk Zpz_sc00719.1.g00030.1.sm.mk Zpz_sc00719.1.g00090.1.am.mkhc Zpz_sc00719.1.g00100.1.sm.mk Zpz_sc00719.1.g00160.1.sm.mk Zpz_sc00719.1.g00170.1.am.mk Zpz_sc00719.1.g00250.1.am.mk
Zpz_sc00721.1.g00080.1.am.mk Zpz_sc00721.1.g00130.1.am.mk Zpz_sc00721.1.g00260.1.sm.mk Zpz_sc00722.1.g00070.1.am.mk Zpz_sc00722.1.g00150.1.sm.mk Zpz_sc00724.1.g00110.1.am.mk Zpz_sc00724.1.g00150.1.am.mk Zpz_sc00725.1.g00060.1.sm.mk Zpz_sc00725.1.g00100.1.am.mk Zpz_sc00725.1.g00110.1.am.mk Zpz_sc00725.1.g00140.1.am.mk Zpz_sc00726.1.g00040.1.am.mk Zpz_sc00726.1.g00060.1.am.mk Zpz_sc00726.1.g00100.1.sm.mkhc Zpz_sc00726.1.g00170.1.am.mk Zpz_sc00727.1.g00070.1.sm.mk Zpz_sc00727.1.g00090.1.am.mk Zpz_sc00727.1.g00110.1.sm.mkhc Zpz_sc00727.1.g00120.1.sm.mk Zpz_sc00727.1.g00130.1.sm.mk Zpz_sc00727.1.g00150.1.sm.mk Zpz_sc00727.1.g00160.1.am.mk Zpz_sc00727.1.g00220.1.am.mk Zpz_sc00728.1.g00010.1.sm.mkhc Zpz_sc00728.1.g00060.1.am.mk
Zpz_sc00728.1.g00080.1.am.mk Zpz_sc00728.1.g00090.1.am.mk Zpz_sc00729.1.g00010.1.sm.mk Zpz_sc00730.1.g00130.1.sm.mk Zpz_sc00730.1.g00260.1.sm.mk Zpz_sc00731.1.g00010.1.am.mk Zpz_sc00732.1.g00020.1.am.mk Zpz_sc00732.1.g00140.1.sm.mkhc Zpz_sc00732.1.g00160.1.sm.mkhc Zpz_sc00733.1.g00030.1.am.mkhc Zpz_sc00733.1.g00250.1.am.mk Zpz_sc00733.1.g00270.1.sm.mkhc Zpz_sc00734.1.g00110.1.am.mk Zpz_sc00735.1.g00060.1.sm.mk Zpz_sc00735.1.g00220.1.sm.mk Zpz_sc00737.1.g00060.1.am.mk Zpz_sc00738.1.g00030.1.am.mk Zpz_sc00738.1.g00150.1.am.mk Zpz_sc00739.1.g00020.1.am.mk Zpz_sc00739.1.g00120.1.sm.mkhc Zpz_sc00739.1.g00130.1.sm.mk Zpz_sc00739.1.g00140.1.am.mk Zpz_sc00740.1.g00050.1.am.mk Zpz_sc00740.1.g00070.1.sm.mkhc Zpz_sc00740.1.g00080.1.sm.mk
Zpz_sc00740.1.g00090.1.am.mk Zpz_sc00740.1.g00290.1.sm.mk Zpz_sc00741.1.g00050.1.am.mk Zpz_sc00742.1.g00030.1.sm.mk Zpz_sc00742.1.g00070.1.am.mk Zpz_sc00744.1.g00010.1.am.mk Zpz_sc00744.1.g00100.1.am.mk Zpz_sc00744.1.g00110.1.am.mk Zpz_sc00745.1.g00060.1.sm.mkhc Zpz_sc00745.1.g00070.1.sm.mk Zpz_sc00745.1.g00090.1.sm.mk Zpz_sc00745.1.g00160.1.sm.mk Zpz_sc00745.1.g00190.1.sm.mkhc Zpz_sc00745.1.g00270.1.am.mk Zpz_sc00745.1.g00280.1.am.mk Zpz_sc00746.1.g00010.1.am.mk Zpz_sc00746.1.g00050.1.sm.mkhc Zpz_sc00746.1.g00190.1.sm.mk Zpz_sc00746.1.g00210.1.sm.mkhc Zpz_sc00747.1.g00010.1.am.mk Zpz_sc00748.1.g00020.1.am.mk Zpz_sc00748.1.g00080.1.am.mk Zpz_sc00749.1.g00020.1.am.mk Zpz_sc00750.1.g00060.1.sm.mk Zpz_sc00751.1.g00130.1.sm.mkhc
Zpz_sc00751.1.g00150.1.sm.mk Zpz_sc00753.1.g00010.1.sm.mk Zpz_sc00753.1.g00020.1.sm.mk Zpz_sc00753.1.g00110.1.am.mk Zpz_sc00755.1.g00080.1.am.mk Zpz_sc00755.1.g00120.1.am.mk Zpz_sc00756.1.g00010.1.sm.mkhc Zpz_sc00756.1.g00130.1.sm.mkhc Zpz_sc00756.1.g00140.1.sm.mkhc Zpz_sc00756.1.g00150.1.es.mkhc Zpz_sc00759.1.g00050.1.am.mk Zpz_sc00760.1.g00090.1.sm.mk Zpz_sc00760.1.g00310.1.sm.mkhc Zpz_sc00760.1.g00330.1.sm.mk Zpz_sc00760.1.g00350.1.sm.mkhc Zpz_sc00761.1.g00010.1.am.mk Zpz_sc00761.1.g00080.1.sm.mkhc Zpz_sc00761.1.g00220.1.am.mk Zpz_sc00761.1.g00240.1.sm.mk Zpz_sc00762.1.g00050.1.am.mk Zpz_sc00762.1.g00080.1.am.mk Zpz_sc00763.1.g00040.1.sm.mk Zpz_sc00763.1.g00060.1.am.mk Zpz_sc00763.1.g00160.1.sm.mk Zpz_sc00764.1.g00040.1.sm.mkhc
Zpz_sc00764.1.g00150.1.am.mkhc Zpz_sc00764.1.g00200.1.am.mk Zpz_sc00764.1.g00320.1.am.mk Zpz_sc00764.1.g00330.1.am.mk Zpz_sc00765.1.g00070.1.am.mk Zpz_sc00766.1.g00050.1.am.mk Zpz_sc00767.1.g00050.1.sm.mkhc Zpz_sc00767.1.g00160.1.am.mk Zpz_sc00768.1.g00090.1.sm.mkhc Zpz_sc00768.1.g00160.1.sm.mk Zpz_sc00768.1.g00170.1.sm.mkhc Zpz_sc00769.1.g00160.1.am.mk Zpz_sc00769.1.g00170.1.sm.mkhc Zpz_sc00769.1.g00230.1.sm.mkhc Zpz_sc00770.1.g00040.1.sm.mk Zpz_sc00772.1.g00060.1.sm.mkhc Zpz_sc00772.1.g00070.1.am.mk Zpz_sc00772.1.g00080.1.sm.mkhc Zpz_sc00772.1.g00280.1.am.mk Zpz_sc00773.1.g00130.1.sm.mkhc Zpz_sc00773.1.g00170.1.am.mk Zpz_sc00774.1.g00020.1.am.mk Zpz_sc00774.1.g00050.1.am.mkhc Zpz_sc00774.1.g00140.1.am.mk Zpz_sc00774.1.g00160.1.sm.mkhc
Zpz_sc00774.1.g00220.1.sm.mkhc Zpz_sc00774.1.g00230.1.am.mk Zpz_sc00774.1.g00260.1.sm.mkhc Zpz_sc00774.1.g00270.1.am.mk Zpz_sc00774.1.g00300.1.am.mk Zpz_sc00775.1.g00030.1.sm.mkhc Zpz_sc00775.1.g00190.1.sm.mkhc Zpz_sc00777.1.g00040.1.sm.mkhc Zpz_sc00777.1.g00070.1.am.mk Zpz_sc00777.1.g00090.1.am.mk Zpz_sc00777.1.g00100.1.am.mk Zpz_sc00777.1.g00110.1.sm.mkhc Zpz_sc00777.1.g00160.1.am.mk Zpz_sc00777.1.g00170.1.am.mk Zpz_sc00778.1.g00280.1.am.mk Zpz_sc00779.1.g00090.1.am.mkhc Zpz_sc00779.1.g00160.1.sm.mk Zpz_sc00780.1.g00020.1.am.mk Zpz_sc00780.1.g00030.1.am.mk Zpz_sc00780.1.g00060.1.sm.mk Zpz_sc00780.1.g00070.1.am.mk Zpz_sc00780.1.g00100.1.sm.mkhc Zpz_sc00780.1.g00320.1.sm.mk Zpz_sc00781.1.g00090.1.am.mk Zpz_sc00782.1.g00140.1.sm.mkhc
Zpz_sc00782.1.g00330.1.am.mk Zpz_sc00783.1.g00060.1.sm.mk Zpz_sc00783.1.g00080.1.am.mkhc Zpz_sc00783.1.g00100.1.am.mk Zpz_sc00783.1.g00250.1.am.mk Zpz_sc00784.1.g00030.1.am.mk Zpz_sc00784.1.g00050.1.sm.mkhc Zpz_sc00784.1.g00110.1.am.mk Zpz_sc00785.1.g00060.1.am.mk Zpz_sc00785.1.g00070.1.sm.mk Zpz_sc00785.1.g00180.1.am.mk Zpz_sc00786.1.g00040.1.sm.mk Zpz_sc00786.1.g00060.1.sm.mk Zpz_sc00786.1.g00080.1.sm.mk Zpz_sc00788.1.g00050.1.sm.mk Zpz_sc00788.1.g00070.1.am.mk Zpz_sc00788.1.g00110.1.am.mk Zpz_sc00788.1.g00140.1.am.mk Zpz_sc00789.1.g00030.1.am.mk Zpz_sc00789.1.g00060.1.sm.mk Zpz_sc00790.1.g00060.1.am.mk Zpz_sc00791.1.g00060.1.am.mk Zpz_sc00792.1.g00010.1.am.mk Zpz_sc00792.1.g00120.1.sm.mk Zpz_sc00792.1.g00180.1.am.mk
Zpz_sc00792.1.g00250.1.sm.mkhc Zpz_sc00793.1.g00090.1.sm.mkhc Zpz_sc00793.1.g00290.1.am.mk Zpz_sc00794.1.g00030.1.sm.mkhc Zpz_sc00796.1.g00140.1.am.mk Zpz_sc00796.1.g00160.1.am.mk Zpz_sc00796.1.g00170.1.sm.mkhc Zpz_sc00797.1.g00060.1.am.mk Zpz_sc00797.1.g00080.1.sm.mk Zpz_sc00797.1.g00160.1.am.mkhc Zpz_sc00797.1.g00270.1.am.mk Zpz_sc00797.1.g00330.1.sm.mk Zpz_sc00798.1.g00070.1.am.mk Zpz_sc00798.1.g00090.1.sm.mk Zpz_sc00798.1.g00110.1.sm.mk Zpz_sc00798.1.g00140.1.am.mk Zpz_sc00799.1.g00010.1.sm.mk Zpz_sc00799.1.g00100.1.am.mk Zpz_sc00799.1.g00130.1.sm.mkhc Zpz_sc00799.1.g00160.1.sm.mkhc Zpz_sc00800.1.g00040.1.am.mk Zpz_sc00800.1.g00050.1.am.mk Zpz_sc00800.1.g00090.1.am.mkhc Zpz_sc00800.1.g00140.1.sm.mk Zpz_sc00800.1.g00220.1.am.mk
Zpz_sc00800.1.g00270.1.am.mk Zpz_sc00801.1.g00040.1.am.mk Zpz_sc00801.1.g00130.1.am.mk Zpz_sc00801.1.g00140.1.sm.mk Zpz_sc00802.1.g00100.1.am.mk Zpz_sc00802.1.g00110.1.sm.mkhc Zpz_sc00802.1.g00250.1.sm.mk Zpz_sc00803.1.g00010.1.am.mk Zpz_sc00803.1.g00040.1.sm.mk Zpz_sc00803.1.g00100.1.sm.mk Zpz_sc00803.1.g00150.1.am.mk Zpz_sc00803.1.g00160.1.am.mkhc Zpz_sc00804.1.g00170.1.sm.mk Zpz_sc00804.1.g00230.1.sm.mkhc Zpz_sc00804.1.g00240.1.sm.mk Zpz_sc00804.1.g00300.1.am.mk Zpz_sc00805.1.g00050.1.sm.mk Zpz_sc00805.1.g00090.1.am.mk Zpz_sc00807.1.g00030.1.am.mk Zpz_sc00807.1.g00070.1.sm.mk Zpz_sc00807.1.g00100.1.sm.mk Zpz_sc00808.1.g00100.1.am.mk Zpz_sc00809.1.g00010.1.am.mk Zpz_sc00809.1.g00080.1.sm.mkhc Zpz_sc00809.1.g00120.1.sm.mkhc
Zpz_sc00810.1.g00010.1.sm.mkhc Zpz_sc00811.1.g00300.1.sm.mkhc Zpz_sc00812.1.g00230.1.sm.mk Zpz_sc00814.1.g00080.1.am.mk Zpz_sc00814.1.g00110.1.sm.mkhc Zpz_sc00814.1.g00140.1.am.mk Zpz_sc00815.1.g00010.1.am.mk Zpz_sc00815.1.g00060.1.am.mk Zpz_sc00816.1.g00020.1.sm.mkhc Zpz_sc00816.1.g00060.1.am.mk Zpz_sc00816.1.g00070.1.sm.mk Zpz_sc00816.1.g00120.1.sm.mk Zpz_sc00816.1.g00200.1.am.mk Zpz_sc00816.1.g00280.1.sm.mkhc Zpz_sc00817.1.g00070.1.am.mk Zpz_sc00817.1.g00100.1.sm.mkhc Zpz_sc00818.1.g00060.1.sm.mkhc Zpz_sc00818.1.g00110.1.sm.mkhc Zpz_sc00818.1.g00190.1.sm.mk Zpz_sc00819.1.g00130.1.am.mk Zpz_sc00820.1.g00040.1.sm.mkhc Zpz_sc00820.1.g00160.1.sm.mk Zpz_sc00820.1.g00200.1.sm.mk Zpz_sc00821.1.g00030.1.sm.mk Zpz_sc00821.1.g00120.1.am.mk
Zpz_sc00821.1.g00130.1.am.mk Zpz_sc00821.1.g00150.1.am.mk Zpz_sc00822.1.g00060.1.am.mk Zpz_sc00822.1.g00070.1.am.mk Zpz_sc00823.1.g00150.1.sm.mk Zpz_sc00823.1.g00160.1.am.mk Zpz_sc00823.1.g00190.1.sm.mk Zpz_sc00824.1.g00060.1.am.mkhc Zpz_sc00825.1.g00020.1.am.mk Zpz_sc00826.1.g00010.1.sm.mk Zpz_sc00826.1.g00120.1.am.mk Zpz_sc00827.1.g00080.1.am.mk Zpz_sc00831.1.g00160.1.sm.mkhc Zpz_sc00831.1.g00170.1.sm.mk Zpz_sc00831.1.g00270.1.am.mk Zpz_sc00832.1.g00060.1.am.mk Zpz_sc00833.1.g00070.1.am.mk Zpz_sc00833.1.g00080.1.am.mk Zpz_sc00833.1.g00090.1.am.mk Zpz_sc00835.1.g00230.1.sm.mk Zpz_sc00836.1.g00140.1.sm.mkhc Zpz_sc00839.1.g00010.1.am.mk Zpz_sc00839.1.g00150.1.am.mk Zpz_sc00839.1.g00160.1.sm.mkhc Zpz_sc00839.1.g00170.1.am.mk
Zpz_sc00840.1.g00010.1.sm.mk Zpz_sc00840.1.g00020.1.am.mk Zpz_sc00840.1.g00110.1.am.mk Zpz_sc00841.1.g00090.1.am.mk Zpz_sc00841.1.g00100.1.sm.mkhc Zpz_sc00841.1.g00110.1.am.mk Zpz_sc00841.1.g00120.1.sm.mkhc Zpz_sc00841.1.g00130.1.sm.mk Zpz_sc00841.1.g00210.1.am.mkhc Zpz_sc00841.1.g00220.1.sm.mk Zpz_sc00841.1.g00230.1.am.mkhc Zpz_sc00843.1.g00230.1.sm.mk Zpz_sc00845.1.g00320.1.sm.mkhc Zpz_sc00846.1.g00030.1.am.mk Zpz_sc00846.1.g00050.1.sm.mk Zpz_sc00846.1.g00060.1.am.mk Zpz_sc00846.1.g00090.1.sm.mk Zpz_sc00847.1.g00070.1.am.mk Zpz_sc00848.1.g00120.1.sm.mkhc Zpz_sc00848.1.g00130.1.am.mk Zpz_sc00849.1.g00160.1.am.mk Zpz_sc00849.1.g00200.1.sm.mkhc Zpz_sc00850.1.g00010.1.sm.mkhc Zpz_sc00850.1.g00180.1.sm.mkhc Zpz_sc00850.1.g00190.1.sm.mk
Zpz_sc00850.1.g00200.1.am.mk Zpz_sc00851.1.g00060.1.am.mk Zpz_sc00851.1.g00120.1.sm.mkhc Zpz_sc00851.1.g00170.1.sm.mk Zpz_sc00851.1.g00240.1.sm.mkhc Zpz_sc00852.1.g00080.1.sm.mk Zpz_sc00854.1.g00010.1.am.mk Zpz_sc00854.1.g00020.1.am.mk Zpz_sc00854.1.g00060.1.sm.mkhc Zpz_sc00854.1.g00310.1.sm.mkhc Zpz_sc00855.1.g00150.1.sm.mk Zpz_sc00856.1.g00170.1.am.mk Zpz_sc00856.1.g00190.1.am.mk Zpz_sc00856.1.g00310.1.sm.mk Zpz_sc00857.1.g00070.1.es.mkhc Zpz_sc00857.1.g00130.1.am.mkhc Zpz_sc00857.1.g00270.1.sm.mkhc Zpz_sc00857.1.g00280.1.sm.mkhc Zpz_sc00857.1.g00300.1.sm.mkhc Zpz_sc00859.1.g00140.1.sm.mkhc Zpz_sc00859.1.g00170.1.sm.mkhc Zpz_sc00860.1.g00020.1.am.mk Zpz_sc00861.1.g00010.1.sm.mk Zpz_sc00861.1.g00020.1.sm.mkhc Zpz_sc00861.1.g00030.1.sm.mk
Zpz_sc00861.1.g00170.1.am.mk Zpz_sc00861.1.g00180.1.am.mk Zpz_sc00861.1.g00200.1.am.mk Zpz_sc00861.1.g00210.1.sm.mkhc Zpz_sc00863.1.g00050.1.am.mk Zpz_sc00863.1.g00070.1.am.mk Zpz_sc00863.1.g00130.1.sm.mk Zpz_sc00864.1.g00030.1.am.mk Zpz_sc00865.1.g00040.1.am.mkhc Zpz_sc00865.1.g00080.1.sm.mkhc Zpz_sc00865.1.g00110.1.sm.mk Zpz_sc00865.1.g00240.1.sm.mkhc Zpz_sc00865.1.g00250.1.sm.mkhc Zpz_sc00865.1.g00260.1.sm.mk Zpz_sc00865.1.g00330.1.am.mk Zpz_sc00867.1.g00010.1.am.mk Zpz_sc00867.1.g00040.1.sm.mkhc Zpz_sc00867.1.g00080.1.sm.mk Zpz_sc00867.1.g00100.1.sm.mk Zpz_sc00867.1.g00230.1.sm.mk Zpz_sc00868.1.g00020.1.am.mk Zpz_sc00868.1.g00150.1.am.mk Zpz_sc00868.1.g00210.1.sm.mkhc Zpz_sc00868.1.g00250.1.sm.mkhc Zpz_sc00870.1.g00050.1.sm.mk
Zpz_sc00870.1.g00070.1.am.mk Zpz_sc00870.1.g00080.1.am.mk Zpz_sc00870.1.g00160.1.am.mk Zpz_sc00870.1.g00170.1.am.mk Zpz_sc00871.1.g00010.1.am.mk Zpz_sc00871.1.g00030.1.sm.mk Zpz_sc00871.1.g00060.1.am.mk Zpz_sc00871.1.g00110.1.am.mk Zpz_sc00873.1.g00070.1.am.mk Zpz_sc00873.1.g00120.1.am.mk Zpz_sc00874.1.g00090.1.am.mkhc Zpz_sc00875.1.g00030.1.sm.mkhc Zpz_sc00875.1.g00040.1.am.mkhc Zpz_sc00875.1.g00130.1.sm.mk Zpz_sc00876.1.g00090.1.sm.mk Zpz_sc00876.1.g00110.1.am.mk Zpz_sc00876.1.g00200.1.am.mk Zpz_sc00876.1.g00210.1.am.mk Zpz_sc00876.1.g00220.1.am.mk Zpz_sc00877.1.g00010.1.am.mk Zpz_sc00877.1.g00060.1.sm.mkhc Zpz_sc00878.1.g00200.1.am.mkhc Zpz_sc00879.1.g00080.1.sm.mkhc Zpz_sc00879.1.g00100.1.am.mk Zpz_sc00879.1.g00150.1.am.mk
Zpz_sc00881.1.g00050.1.am.mk Zpz_sc00881.1.g00070.1.sm.mk Zpz_sc00881.1.g00080.1.am.mk Zpz_sc00881.1.g00090.1.sm.mk Zpz_sc00881.1.g00140.1.am.mk Zpz_sc00883.1.g00010.1.sm.mkhc Zpz_sc00883.1.g00110.1.am.mk Zpz_sc00883.1.g00120.1.sm.mk Zpz_sc00883.1.g00170.1.am.mk Zpz_sc00883.1.g00250.1.sm.mkhc Zpz_sc00883.1.g00260.1.sm.mk Zpz_sc00884.1.g00010.1.am.mk Zpz_sc00884.1.g00040.1.am.mk Zpz_sc00885.1.g00010.1.sm.mkhc Zpz_sc00885.1.g00020.1.es.mkhc Zpz_sc00886.1.g00040.1.sm.mkhc Zpz_sc00887.1.g00170.1.am.mk Zpz_sc00887.1.g00180.1.am.mk Zpz_sc00887.1.g00200.1.sm.mkhc Zpz_sc00887.1.g00240.1.am.mk Zpz_sc00887.1.g00250.1.am.mk Zpz_sc00888.1.g00050.1.sm.mk Zpz_sc00888.1.g00070.1.am.mk Zpz_sc00888.1.g00110.1.am.mk Zpz_sc00888.1.g00260.1.am.mk
Zpz_sc00888.1.g00270.1.am.mk Zpz_sc00889.1.g00090.1.sm.mkhc Zpz_sc00889.1.g00100.1.sm.mkhc Zpz_sc00889.1.g00210.1.am.mkhc Zpz_sc00889.1.g00300.1.am.mkhc Zpz_sc00889.1.g00340.1.am.mk Zpz_sc00890.1.g00040.1.sm.mk Zpz_sc00890.1.g00050.1.am.mk Zpz_sc00890.1.g00080.1.sm.mkhc Zpz_sc00890.1.g00100.1.am.mkhc Zpz_sc00890.1.g00110.1.sm.mk Zpz_sc00890.1.g00130.1.sm.mk Zpz_sc00890.1.g00150.1.am.mkhc Zpz_sc00890.1.g00190.1.sm.mk Zpz_sc00891.1.g00090.1.am.mk Zpz_sc00892.1.g00050.1.sm.mkhc Zpz_sc00892.1.g00170.1.sm.mkhc Zpz_sc00895.1.g00070.1.sm.mkhc Zpz_sc00897.1.g00270.1.sm.mk Zpz_sc00899.1.g00100.1.am.mk Zpz_sc00899.1.g00190.1.sm.mkhc Zpz_sc00901.1.g00050.1.sm.mkhc Zpz_sc00902.1.g00110.1.am.mkhc Zpz_sc00903.1.g00090.1.am.mk Zpz_sc00903.1.g00110.1.am.mk
Zpz_sc00903.1.g00210.1.sm.mk Zpz_sc00904.1.g00010.1.am.mk Zpz_sc00904.1.g00070.1.sm.mkhc Zpz_sc00904.1.g00110.1.am.mk Zpz_sc00905.1.g00130.1.am.mk Zpz_sc00905.1.g00140.1.sm.mkhc Zpz_sc00906.1.g00110.1.sm.mkhc Zpz_sc00906.1.g00160.1.am.mk Zpz_sc00906.1.g00190.1.am.mk Zpz_sc00907.1.g00110.1.sm.mkhc Zpz_sc00908.1.g00030.1.am.mk Zpz_sc00908.1.g00090.1.sm.mkhc Zpz_sc00908.1.g00170.1.sm.mk Zpz_sc00908.1.g00210.1.am.mk Zpz_sc00911.1.g00030.1.es.mkhc Zpz_sc00911.1.g00080.1.am.mkhc Zpz_sc00911.1.g00120.1.am.mkhc Zpz_sc00911.1.g00150.1.sm.mk Zpz_sc00911.1.g00180.1.sm.mkhc Zpz_sc00911.1.g00260.1.sm.mk Zpz_sc00911.1.g00270.1.sm.mk Zpz_sc00912.1.g00250.1.am.mk Zpz_sc00912.1.g00270.1.am.mk Zpz_sc00913.1.g00010.1.am.mk Zpz_sc00913.1.g00060.1.am.mk
Zpz_sc00914.1.g00060.1.am.mkhc Zpz_sc00915.1.g00010.1.am.mk Zpz_sc00915.1.g00040.1.am.mk Zpz_sc00915.1.g00080.1.am.mk Zpz_sc00915.1.g00190.1.sm.mkhc Zpz_sc00915.1.g00210.1.sm.mk Zpz_sc00915.1.g00220.1.sm.mk Zpz_sc00916.1.g00110.1.am.mkhc Zpz_sc00916.1.g00130.1.sm.mkhc Zpz_sc00916.1.g00240.1.sm.mkhc Zpz_sc00916.1.g00270.1.sm.mk Zpz_sc00917.1.g00030.1.sm.mkhc Zpz_sc00918.1.g00040.1.am.mk Zpz_sc00918.1.g00240.1.am.mk Zpz_sc00918.1.g00250.1.sm.mk Zpz_sc00919.1.g00070.1.am.mk Zpz_sc00919.1.g00290.1.am.mk Zpz_sc00921.1.g00010.1.am.mk Zpz_sc00921.1.g00050.1.am.mk Zpz_sc00923.1.g00120.1.sm.mkhc Zpz_sc00923.1.g00150.1.am.mkhc Zpz_sc00923.1.g00190.1.am.mk Zpz_sc00923.1.g00200.1.am.mk Zpz_sc00923.1.g00310.1.sm.mkhc Zpz_sc00923.1.g00350.1.sm.mk
Zpz_sc00923.1.g00370.1.sm.mk Zpz_sc00924.1.g00030.1.am.mk Zpz_sc00927.1.g00070.1.am.mk Zpz_sc00928.1.g00030.1.am.mk Zpz_sc00928.1.g00130.1.sm.mk Zpz_sc00928.1.g00160.1.am.mk Zpz_sc00928.1.g00210.1.am.mk Zpz_sc00929.1.g00090.1.sm.mkhc Zpz_sc00929.1.g00160.1.sm.mk Zpz_sc00931.1.g00070.1.sm.mkhc Zpz_sc00931.1.g00240.1.sm.mk Zpz_sc00931.1.g00250.1.am.mk Zpz_sc00934.1.g00040.1.sm.mk Zpz_sc00934.1.g00080.1.sm.mkhc Zpz_sc00934.1.g00220.1.sm.mk Zpz_sc00935.1.g00120.1.sm.mk Zpz_sc00935.1.g00180.1.sm.mk Zpz_sc00935.1.g00220.1.am.mk Zpz_sc00935.1.g00230.1.am.mk Zpz_sc00935.1.g00260.1.am.mk Zpz_sc00935.1.g00270.1.am.mk Zpz_sc00936.1.g00080.1.am.mkhc Zpz_sc00936.1.g00110.1.sm.mkhc Zpz_sc00937.1.g00060.1.es.mkhc Zpz_sc00937.1.g00110.1.am.mkhc
Zpz_sc00937.1.g00150.1.sm.mk Zpz_sc00938.1.g00130.1.sm.mkhc Zpz_sc00939.1.g00140.1.sm.mkhc Zpz_sc00939.1.g00150.1.sm.mk Zpz_sc00939.1.g00170.1.am.mk Zpz_sc00939.1.g00180.1.am.mk Zpz_sc00939.1.g00220.1.sm.mk Zpz_sc00940.1.g00060.1.am.mk Zpz_sc00940.1.g00080.1.sm.mkhc Zpz_sc00940.1.g00150.1.sm.mkhc Zpz_sc00940.1.g00190.1.sm.mkhc Zpz_sc00941.1.g00070.1.am.mk Zpz_sc00942.1.g00010.1.am.mk Zpz_sc00942.1.g00210.1.am.mk Zpz_sc00942.1.g00220.1.am.mk Zpz_sc00942.1.g00240.1.sm.mkhc Zpz_sc00943.1.g00110.1.sm.mk Zpz_sc00943.1.g00120.1.am.mk Zpz_sc00944.1.g00040.1.am.mk Zpz_sc00944.1.g00110.1.sm.mkhc Zpz_sc00944.1.g00120.1.sm.mkhc Zpz_sc00945.1.g00120.1.sm.mkhc Zpz_sc00947.1.g00060.1.sm.mkhc Zpz_sc00947.1.g00070.1.am.mkhc Zpz_sc00947.1.g00080.1.am.mk
Zpz_sc00947.1.g00110.1.am.mk Zpz_sc00947.1.g00130.1.am.mk Zpz_sc00947.1.g00170.1.am.mk Zpz_sc00947.1.g00180.1.sm.mkhc Zpz_sc00947.1.g00230.1.sm.mkhc Zpz_sc00947.1.g00250.1.sm.mk Zpz_sc00948.1.g00060.1.am.mkhc Zpz_sc00948.1.g00120.1.am.mk Zpz_sc00948.1.g00140.1.am.mk Zpz_sc00949.1.g00040.1.am.mk Zpz_sc00949.1.g00070.1.am.mk Zpz_sc00950.1.g00080.1.sm.mkhc Zpz_sc00950.1.g00090.1.sm.mk Zpz_sc00950.1.g00130.1.am.mk Zpz_sc00950.1.g00180.1.am.mk Zpz_sc00950.1.g00190.1.am.mk Zpz_sc00950.1.g00230.1.sm.mkhc Zpz_sc00950.1.g00240.1.sm.mk Zpz_sc00951.1.g00040.1.sm.mk Zpz_sc00951.1.g00210.1.sm.mkhc Zpz_sc00951.1.g00230.1.am.mk Zpz_sc00952.1.g00140.1.sm.mkhc Zpz_sc00953.1.g00020.1.sm.mk Zpz_sc00953.1.g00040.1.am.mk Zpz_sc00953.1.g00050.1.sm.mk
Zpz_sc00954.1.g00020.1.am.mk Zpz_sc00954.1.g00030.1.am.mk Zpz_sc00954.1.g00090.1.sm.mkhc Zpz_sc00954.1.g00170.1.am.mk Zpz_sc00954.1.g00260.1.am.mk Zpz_sc00954.1.g00270.1.sm.mk Zpz_sc00955.1.g00090.1.sm.mkhc Zpz_sc00955.1.g00150.1.am.mk Zpz_sc00955.1.g00190.1.am.mk Zpz_sc00955.1.g00200.1.am.mk Zpz_sc00956.1.g00010.1.am.mk Zpz_sc00956.1.g00070.1.sm.mk Zpz_sc00957.1.g00230.1.sm.mk Zpz_sc00958.1.g00040.1.am.mk Zpz_sc00958.1.g00060.1.am.mk Zpz_sc00959.1.g00040.1.am.mk Zpz_sc00959.1.g00090.1.am.mk Zpz_sc00960.1.g00070.1.am.mk Zpz_sc00961.1.g00040.1.sm.mkhc Zpz_sc00962.1.g00080.1.am.mk Zpz_sc00962.1.g00090.1.sm.mk Zpz_sc00962.1.g00100.1.am.mk Zpz_sc00962.1.g00120.1.sm.mkhc Zpz_sc00962.1.g00130.1.am.mk Zpz_sc00963.1.g00010.1.sm.mk
